Pathway: Glycosphingolipid biosynthesis - ganglio series - Dendrobates tinctorius (dyeing poison frog)
KEGG pathway dtc00604
Organism: Dendrobates tinctorius (dyeing poison frog) (Eukaryotes > Animals > Amphibians > Anura)
Projected from a reference pathway through KEGG orthologs, so not all of it need apply to this organism.
Class: Metabolism > Glycan biosynthesis and metabolism

## Glycosphingolipid biosynthesis, ganglio series, LacCer => GT3 (module M00069, complete in this genome)
Step 1: Lactosylceramide => GM3. CMP-N-acetylneuraminate + Lactosylceramide <=> CMP + GM3 (R05937, EC 2.4.3.9). Catalysed by lactosylceramide alpha-2,3-sialyltransferase (sialyltransferase 9): ST3GAL5 (141074819).
Step 2: GM3 => GD3. CMP-N-acetylneuraminate + GM3 <=> CMP + GD3 (R05940, EC 2.4.3.8). Catalysed by alpha-N-acetylneuraminate alpha-2,8-sialyltransferase (sialyltransferase 8A): ST8SIA1 (141078357).
Step 3: GD3 => GT3. CMP-N-acetylneuraminate + GD3 <=> CMP + GT3 (R05947, EC 2.4.3.8). Catalysed by alpha-N-acetyl-neuraminate alpha-2,8-sialyltransferase (sialyltransferase 8E): ST8SIA5 (141100989); alpha-N-acetylneuraminate alpha-2,8-sialyltransferase (sialyltransferase 8A): ST8SIA1.

## Further reactions
  Lactosylceramide => GA2. UDP-N-acetyl-D-galactosamine + Lactosylceramide <=> UDP + GA2 (R05938, EC 2.4.1.92). Catalysed by (N-Acetylneuraminyl)-galactosylglucosylceramide N-acetylgalactosaminyltransferase: B4GALNT1 (141091298).
  GA2 => Asialo-GM1. UDP-D-galactose + GA2 <=> UDP + Asialo-GM1 (R05956, EC 2.4.1.62). Catalysed by ganglioside galactosyltransferase: B3GALT4 (141073857).
  Asialo-GM1 => GM1b. CMP-N-acetylneuraminate + Asialo-GM1 <=> CMP + GM1b (R05957, EC 2.4.3.2). Catalysed by beta-galactoside alpha-2,3-sialyltransferase (sialyltransferase 4A): ST3GAL1 (141101335); beta-galactoside alpha-2,3-sialyltransferase (sialyltransferase 4B): ST3GAL2 (141077420).
  GM1b => GD1c. CMP-N-acetylneuraminate + GM1b <=> CMP + GD1c (R05958). Catalysed by alpha-N-acetyl-neuraminate alpha-2,8-sialyltransferase (sialyltransferase 8E): ST8SIA5.
  GM1b => GD1a. CMP-N-acetylneuraminate + GM1b <=> CMP + GD1a (R05959, EC 2.4.3.7). Catalysed by N-acetylgalactosaminide alpha-2,6-sialyltransferase (sialyltransferase 7C): ST6GALNAC3 (141048806); N-acetylgalactosaminide alpha-2,6-sialyltransferase (sialyltransferase 7D): ST6GALNAC4 (141101703); N-acetylgalactosaminide alpha-2,6-sialyltransferase (sialyltransferase 7E): ST6GALNAC5 (141048807); N-acetylgalactosaminide alpha-2,6-sialyltransferase (sialyltransferase 7F): ST6GALNAC6 (141101704).
  GM3 => GM2. UDP-N-acetyl-D-galactosamine + GM3 <=> UDP + GM2 (R05939, EC 2.4.1.92). Catalysed by (N-Acetylneuraminyl)-galactosylglucosylceramide N-acetylgalactosaminyltransferase: B4GALNT1.
  GM2 => GM1. UDP-D-galactose + GM2 <=> UDP + GM1 (R05941, EC 2.4.1.62). Catalysed by ganglioside galactosyltransferase: B3GALT4.
  GM1 => GD1a. CMP-N-acetylneuraminate + GM1 <=> CMP + GD1a (R05942, EC 2.4.3.2). Catalysed by beta-galactoside alpha-2,3-sialyltransferase (sialyltransferase 4A): ST3GAL1; beta-galactoside alpha-2,3-sialyltransferase (sialyltransferase 4B): ST3GAL2.
  GD1a => GT1a. CMP-N-acetylneuraminate + GD1a <=> CMP + GT1a (R05943, EC 2.4.3.-). Catalysed by alpha-N-acetyl-neuraminate alpha-2,8-sialyltransferase (sialyltransferase 8E): ST8SIA5.
  GD1a => GT1aalpha. CMP-N-acetylneuraminate + GD1a <=> CMP + GT1aalpha (R05945). Catalysed by N-acetylgalactosaminide alpha-2,6-sialyltransferase (sialyltransferase 7F): ST6GALNAC6.
  GM2 => GM3. GM2 + H2O <=> GM3 + N-Acetyl-D-galactosamine (R06004, EC 3.2.1.52). Catalysed by hexosaminidase: HEXB (141097099).
  GD3 => GD2. UDP-N-acetyl-D-galactosamine + GD3 <=> UDP + GD2 (R05946, EC 2.4.1.92). Catalysed by (N-Acetylneuraminyl)-galactosylglucosylceramide N-acetylgalactosaminyltransferase: B4GALNT1.
  GD2 => GD1b. UDP-D-galactose + GD2 <=> UDP + GD1b (R05948, EC 2.4.1.62). Catalysed by ganglioside galactosyltransferase: B3GALT4.
  GD1b => GT1b. CMP-N-acetylneuraminate + GD1b <=> CMP + GT1b (R05949, EC 2.4.3.2). Catalysed by beta-galactoside alpha-2,3-sialyltransferase (sialyltransferase 4A): ST3GAL1; beta-galactoside alpha-2,3-sialyltransferase (sialyltransferase 4B): ST3GAL2.
  GT1b => GQ1b. CMP-N-acetylneuraminate + GT1b <=> CMP + GQ1b (R05950, EC 2.4.99.-). Catalysed by alpha-N-acetyl-neuraminate alpha-2,8-sialyltransferase (sialyltransferase 8E): ST8SIA5.
  GT1b => GQ1balpha. CMP-N-acetylneuraminate + GT1b <=> CMP + GQ1balpha (R05951). Catalysed by N-acetylgalactosaminide alpha-2,6-sialyltransferase (sialyltransferase 7F): ST6GALNAC6.
  GT3 => GT2. UDP-N-acetyl-D-galactosamine + GT3 <=> UDP + GT2 (R05952, EC 2.4.1.92). Catalysed by (N-Acetylneuraminyl)-galactosylglucosylceramide N-acetylgalactosaminyltransferase: B4GALNT1.
  GT2 => GT1c. UDP-D-galactose + GT2 <=> UDP + GT1c (R05953, EC 2.4.1.62). Catalysed by ganglioside galactosyltransferase: B3GALT4.

## Other genes on the map
  SLC33A1 (141092662): MFS transporter, PAT family, solute carrier family 33 (acetyl-CoA transportor), member 1 [K03372; EC 2.3.1.-]

## Modules complete in this genome
  Glycosphingolipid biosynthesis, ganglio series, LacCer => GT3 (M00069)
